RNA processing > spliceosome-mediated pre-mRNA splicing > spliceosome-associated non-snRNP factor activities > RNA helicase *(RH13)
Solanum tuberosum, MapMan bin assignment (Mercator4 v7, UniTato)

Identifier: 15.1.6.19
Parent bin: RNA processing > spliceosome-mediated pre-mRNA splicing > spliceosome-associated non-snRNP factor activities

Genes assigned to this bin (1):
- Soltu.DM.09G027440
